Pre-implantation embryo
Bos taurus pathway, WikiPathways WP3527
This pathway was inferred from Homo sapiens pathway WP3527.gpml (WP3527_r137760) with a 85.0% conversion rate.
Classified as: signaling pathway pertinent to development; regulatory pathway

The source of this pathway is RNA-Seq data from single-cell pre-implantation embryos, Supplemental Table 1 from Yan et al..

Analysis options for running the single-cell analysis workflow in AltAnalyze (ICGS):
* For optimal filtering (not too restrictive), change the Fold change filter cutoff from 10 to 100 and the Minimum number of samples differing from 3 to 2.
* Change the Select the column clustering method to hopach.
* The final ICGS cell cluster groups (hopach) were further analyzed to identify genes with restricted expression in one of the identified sub-populations using the MarkerFinder algorithm in AltAnalyze (RPKM>1). 
* MarkerFinder identified genes for each sub-population (e.g., 8-cell pattern 1) were further filtered for DNA-binding and RNA-binding factors, that are reported in this pathway.

Proteins on this pathway have targeted assays available via the CPTAC Assay Portal.

How the pathway is wired:
- CDX2 -> vesicle (PMID 16484492)
- TEAD4 -> nucleus (PMID 16484492)

Also drawn, without a connecting line: (MIR290, MIR295); LEUTX; NANOGNB; FOXD1; ESRRA; BARX2; FOXQ1; IRX5; DPRX; DLX2; GATA3; NR3C2; MXD1; HNRNPAB; BATF3; SIX3; CELF3; TFAP2B; ARGFX; IRF4; MACROH2A2; NKX2-1; GATA2; TPRX1; MYBL1; DDIT3; DPPA3; ELAVL1; ZSCAN4; NLRP5; ZFP36; SMARCA4; ZAR1; KHSRP; CDH1; DNMT3L; E2F5; PBX1; POU5F1; ZFP36L2; ATP1A1; EGR1; HMGA1; SOX2; PADI6; AQP3; ZFP42; MTA3; TCF7L1; NANOG; MOS; AQP9; KLF4; FOSB; SOX11; TBX3; SOX8; bta-mir-302a (MIR302A)

Members (57): MACROH2A2, BARX2, TEAD4, DDIT3, IRX5, NR3C2, SIX3, E2F5, KHSRP, DPPA3, ZFP36L2, NLRP5, CELF3, BATF3, FOXD1, PADI6, NKX2-1, GATA3, ELAVL1, ZAR1, ZSCAN4, EGR1, ARGFX, HNRNPAB, ESRRA, GATA2, MYBL1, IRF4, DPRX, MOS, LEUTX, ZFP36, DLX2, MXD1, FOXQ1, TFAP2B, HMGA1, PBX1, SOX11, TCF7L1, FOSB, MTA3, SOX8, SOX2, POU5F1, NANOG, KLF4, DNMT3L, ZFP42, TBX3, CDX2, SMARCA4, CDH1, ATP1A1, AQP3, AQP9, MIR302A

Diagram labels: ICM; EPI; ESC; Oocyte; 1-cell; 2-cell; 4-cell; 8-16-cell; 16-32-cell; Early blastocyst; Late blastocyst; 8-cell pattern 2; DNA-binding; 8-cell pattern 1; Morulae pattern 1; 8-cell pattern 3; Morulae pattern 2; Embryonic Genome Activation; RNA Stabilization by RBPs; Maternal
Literature for components:
- MIR290: PMID 12919684
- bta-mir-302a (MIR302A): PMID 20870751
References:
- Theunissen TW et al. (2014) Systematic identification of culture conditions for induction and maintenance of naive human pluripotency. Cell Stem Cell. PMID 25090446
- Zernicka-Goetz M et al. (2009) Making a firm decision: multifaceted regulation of cell fate in the early mouse embryo. Nat Rev Genet. PMID 19536196
- Deb K et al. (2006) Cdx2 gene expression and trophectoderm lineage specification in mouse embryos. Science. PMID 16484492
- Lin SL et al. (2011) Regulation of somatic cell reprogramming through inducible mir-302 expression. Nucleic Acids Res. PMID 20870751
- Bell CE et al. (2008) Genomic RNA profiling and the programme controlling preimplantation mammalian development. Mol Hum Reprod. PMID 19043080
- Houbaviy HB et al. (2003) Embryonic stem cell-specific MicroRNAs. Dev Cell. PMID 12919684
- Yan L et al. (2013) Single-cell RNA-Seq profiling of human preimplantation embryos and embryonic stem cells. Nat Struct Mol Biol. PMID 23934149